Lysine biosynthesis in unclassified Phascolarctobacterium (metagenomic species pangenome msp_0889)
Subsystem of Gut microbiome atlas model msp_0889, a genome-scale metabolic model of unclassified Phascolarctobacterium (metagenomic species pangenome msp_0889). It holds 12 reactions.
The model file names no subsystems; reactions are grouped by the subsystem or pathway that their identifiers have in BiGG, VMH, KEGG or MetaCyc, so a group may be only a fragment of its pathway.

reaction | equation | compartment | EC | gene rule | PMID
L-2-Aminoadipate:2-oxoglutarate aminotransferase | 2-Oxoglutarate + L-2-Aminoadipate ⇌ L-Glutamate + 2-Oxoadipate | cytosol | 2.6.1.39 | - | -
Acetyl-L,L-diaminopimelate aminotransferase | 2-Oxoglutarate + N-acetyl-LL-2,6-diaminopimelate ⇌ L-Glutamate + L-2-Acetamido-6-oxopimelate | cytosol | 2.6.1.- | - | -
Acetyl-CoA:L-2,3,4,5-tetrahydrodipicolinate N2-acetyltransferase | H2O + Acetyl-CoA + tetrahydrodipicolinate ⇌ CoA + L-2-Acetamido-6-oxopimelate | cytosol | 2.3.1.89 | - | -
N6-Acetyl-LL-2,6-diaminoheptanedioate amidohydrolase | H2O + N-acetyl-LL-2,6-diaminopimelate → Acetate + LL-2,6-Diaminopimelate | cytosol | 3.5.1.47 | - | -
LL-2,6-Diaminoheptanedioate 2-epimerase | LL-2,6-Diaminopimelate ⇌ meso-2,6-Diaminopimelate | cytosol | 5.1.1.7 | - | -
meso-2,6-Diaminoheptanedioate carboxy-lyase | H+ + meso-2,6-Diaminopimelate → CO2 + L-Lysine | cytosol | 4.1.1.20 | - | -
N6-(L-1,3-Dicarboxypropyl)-L-lysine:NAD+ oxidoreductase | NADH + 2-Oxoglutarate + L-Lysine + H+ → H2O + NAD + Saccharopine | cytosol | 1.5.1.7 | - | -
UDP-N-acetylmuramoyl-L-alanyl-D-glutamate:meso-2,6- | ATP + meso-2,6-Diaminopimelate + UDP-N-acetylmuramoyl-L-alanyl-D-glutamate → ADP + Phosphate + H+ + UDP-N-acetylmuramoyl-L-alanyl-D-gamma-glutamyl-meso-2-6-diaminopimelate | cytosol | 6.3.2.13 | - | -
UDP-N-acetylmuramoyl-L-alanyl-D-glutamyl-meso-2,6- | ATP + Ala-Ala + UDP-N-acetylmuramoyl-L-alanyl-D-gamma-glutamyl-meso-2-6-diaminopimelate → ADP + Phosphate + H+ + UDP-N-acetylmuramoyl-L-alanyl-D-glutamyl-6-carboxy-L-lysyl-D-alanyl- D-alanine | cytosol | 6.3.2.10, 6.3.2.15 | - | -
LL-2,6-diaminoheptanedioate:2-oxoglutarate aminotransferase | 2-Oxoglutarate + LL-2,6-Diaminopimelate → H2O + L-Glutamate + H+ + tetrahydrodipicolinate | cytosol | 2.6.1.83 | - | -
2,3,4,5-Tetrahydrodipicolinate:NAD+ oxidoreductase | NAD + tetrahydrodipicolinate ⇌ NADH + H+ + Dihydrodipicolinate | cytosol | 1.3.1.26 | - | -
2,3,4,5-Tetrahydrodipicolinate:NADP+ oxidoreductase | NADP + tetrahydrodipicolinate ⇌ NADPH + H+ + Dihydrodipicolinate | cytosol | 1.3.1.26 | - | -